L-lysine biosynthesis via DAP pathway in Streptomyces murinus

Class: Amino-acid biosynthesis. Proteins placed by automatic annotation (unreviewed entries).

Sub-pathway: (S)-tetrahydrodipicolinate from L-aspartate
Step 1 of 4: aspartate kinase (EC 2.7.2.4). Genes: HDA42_004156 (A0A7W3NQV4)
  L-aspartate + ATP = 4-phospho-L-aspartate + ADP [RHEA:23776]
Step 2 of 4: aspartate-semialdehyde dehydrogenase (EC 1.2.1.11). Genes: asd (HDA42_002845, A0A7W3RL17)
  L-aspartate 4-semialdehyde + phosphate + NADP(+) = 4-phospho-L-aspartate + NADPH + H(+) [RHEA:24284]
Step 3 of 4: 4-hydroxy-tetrahydrodipicolinate synthase (EC 4.3.3.7). Genes: dapA (HDA42_002094, A0A7W3NLU8), dapA (HDA42_005585, A0A7W3NTJ8)
  L-aspartate 4-semialdehyde + pyruvate = (2S,4S)-4-hydroxy-2,3,4,5-tetrahydrodipicolinate + H2O + H(+) [RHEA:34171]
Step 4 of 4: 4-hydroxy-tetrahydrodipicolinate reductase (EC 1.17.1.8). Genes: dapB (HDA42_005580, A0A7W3NTK9)
  (S)-2,3,4,5-tetrahydrodipicolinate + NADP(+) + H2O = (2S,4S)-4-hydroxy-2,3,4,5-tetrahydrodipicolinate + NADPH + H(+) [RHEA:35331]
  (S)-2,3,4,5-tetrahydrodipicolinate + NAD(+) + H2O = (2S,4S)-4-hydroxy-2,3,4,5-tetrahydrodipicolinate + NADH + H(+) [RHEA:35323]

Sub-pathway: LL-2,6-diaminopimelate from (S)-tetrahydrodipicolinate (succinylase route)
Step 1 of 3: 2,3,4,5-tetrahydropyridine-2,6-dicarboxylate N-succinyltransferase (EC 2.3.1.117). Genes: dapD (HDA42_002096, A0A7W3RL01)
  (S)-2,3,4,5-tetrahydrodipicolinate + succinyl-CoA + H2O = (S)-2-succinylamino-6-oxoheptanedioate + CoA [RHEA:17325]

Sub-pathway: DL-2,6-diaminopimelate from LL-2,6-diaminopimelate
Step 1 of 1: diaminopimelate epimerase (EC 5.1.1.7). Genes: dapF (HDA42_006187, A0A7W3NUM2), dapF (HDA42_005653, A0A7W3RNP2)
  (2S,6S)-2,6-diaminopimelate = meso-2,6-diaminopimelate [RHEA:15393]

Sub-pathway: L-lysine from DL-2,6-diaminopimelate
Step 1 of 1: diaminopimelate decarboxylase (EC 4.1.1.20). Genes: lysA (HDA42_005191, A0A7W3NSR5), lysA (HDA42_006252, A0A7W3RQ17)
  meso-2,6-diaminopimelate + H(+) = L-lysine + CO2 [RHEA:15101]
